Organism: Actinokineospora iranica. Proteins placed by automatic annotation (unreviewed entries).

Sub-pathway: (S)-malate from isocitrate
Step 2 of 2: malate synthase (EC 2.3.3.9). Genes: SAMN05216174_103275 (A0A1G6NCA1)
  glyoxylate + acetyl-CoA + H2O = (S)-malate + CoA + H(+) [RHEA:18181]

Pathway: glyoxylate cycle (carbohydrate metabolism) in Actinokineospora iranica.
